# Autophagy - other - Chlamydotis macqueenii (Macqueen's bustard)
KEGG pathway cmac04136
Organism: Chlamydotis macqueenii (Macqueen's bustard) (Eukaryotes > Animals > Birds > other Neoaves)
Derived from the reference map by orthology, which does not show that the pathway is active here.
Class: Cellular Processes > Transport and catabolism

Autophagy is a degradative pathway for the removal of cytoplasmic materials in eukaryotic cells, and is characterized by the formation of a double-membrane structure called the autophagosome, either in a housekeeping capacity or during stress and senescence. The process of autophagy could be divided into several stages: induction, vesicle nucleation, elongation and closure, and fusion and digestion. Most essential autophagic machineries are conserved throughout eukaryotes (see map04140 for animals and map04138 for fungi). This map is for other eukaryotes including plants and protists, where autophagy related genes (ATGs) play similar roles in the life cycle. However, autophagy has been relatively less studied in lower eukaryotes.

Interactions and regulation (reference wiring, genes placed by orthology):
- MLST8 inhibits the complex of ULK2 + ATG13 by phosphorylation.
- MLST8 activates IGBP1.
- IGBP1 activates PPP2CA/PPP2CB.
- PPP2CA/PPP2CB inhibits the complex of ULK2 + ATG13 by dephosphorylation.
- ULK2 activates ATG13.
- ATG16L1 binds ATG5.
- The complex of ATG16L1 + ATG5 indirectly activates GABARAPL1/GABARAPL2.
- The complex of ATG16L1 + ATG5 activates ATG3.
- ATG3 activates GABARAPL1/GABARAPL2.
- ATG4C/ATG4A/ATG4B activates GABARAPL1/GABARAPL2.
- ATG4C/ATG4A/ATG4B inhibits the complex of GABARAPL1/GABARAPL2 + Phosphatidylethanolamine.
- ATG7 activates GABARAPL1/GABARAPL2.

Genes:
- MLST8 (104477563): target of rapamycin complex subunit LST8 [K08266]
- ULK2 (104473493): serine/threonine-protein kinase ULK2 [K08269; EC 2.7.11.1]
- ATG13 (104480815): autophagy-related protein 13 isoform X1 [K08331]
- IGBP1 (104485188): LOW QUALITY PROTEIN: immunoglobulin-binding protein 1 [K17606]
- PPP2CA (104476681): serine/threonine-protein phosphatase 2A catalytic subunit beta isoform-like [K04382; EC 3.1.3.16]
- PPP2CB (104477381): serine/threonine-protein phosphatase 2A catalytic subunit beta isoform [K04382; EC 3.1.3.16]
- ATG9A (104480761): autophagy-related protein 9A [K17907]
- ATG2B (104476981): autophagy-related protein 2 homolog B [K17906]
- WIPI1 (104483209): WD repeat domain phosphoinositide-interacting protein 1 [K17908]
- WIPI2 (104474037): WD repeat domain phosphoinositide-interacting protein 2 [K17908]
- BECN1 (104482873): beclin-1 [K08334]
- PIK3R4 (104487133): phosphoinositide 3-kinase regulatory subunit 4 [K08333; EC 2.7.11.1]
- ATG5 (104479262): autophagy protein 5-like [K08339]
- ATG16L1 (104473729): autophagy-related protein 16-1 isoform X1 [K17890]
- ATG7 (104476839): ubiquitin-like modifier-activating enzyme ATG7 [K08337]
- ATG10 (104485001): ubiquitin-like-conjugating enzyme ATG10 [K17888]
- ATG3 (104481728): ubiquitin-like-conjugating enzyme ATG3 [K08343]
- GABARAPL1 (104475044): gamma-aminobutyric acid receptor-associated protein-like 1 [K08341]
- GABARAPL2 (104476365): gamma-aminobutyric acid receptor-associated protein-like 2 [K08341]
- ATG4C (104474184): cysteine protease ATG4C-like [K08342; EC 3.4.22.-]
- ATG4A (104480857): cysteine protease ATG4A [K08342; EC 3.4.22.-]
- ATG4B (104481539): cysteine protease ATG4B [K08342; EC 3.4.22.-]
